PLCG1, GNAQ

Organism: Bos taurus

Regulation:
C-X-C chemokine receptor type 4 activates (+) [PIP2:PLCG1, GNAQ]
[PIP2:PLCG1, GNAQ] activates (+) IP3

Subunits:
1-phosphatidylinositol 4,5-bisphosphate phosphodiesterase gamma-1 (PLCG1, UniProt P08487), EC 3.1.4.11. Mediates the production of the second messenger molecules diacylglycerol (DAG) and inositol 1,4,5-trisphosphate (IP3). Plays an important role in the regulation of intracellular signaling cascades. Becomes activated in response to ligand-mediated activation of receptor-type tyrosine kinases, such as PDGFRA, PDGFRB, FGFR1, FGFR2, FGFR3 and FGFR4. Plays a role in actin reorganization and cell migration (By similarity).
Guanine nucleotide-binding protein subunit alpha-11 (GNA11, UniProt Q2TA47). Guanine nucleotide-binding proteins (G proteins) are involved as modulators or transducers in various transmembrane signaling systems.